EMBL GEMs Citreimonas salinaria DSM 26880: Polyprenyl Metabolism
Organism: Citreimonas salinaria DSM 26880
3 reactions and 2 genes.
The model file names no subsystems; reactions are grouped by the subsystem or pathway that their identifiers have in BiGG, VMH, KEGG or MetaCyc, so a group may be only a fragment of its pathway.

- Farnesyl diphosphate + 7 Isopentenyl diphosphate → 7 Diphosphate + All trans Decaprenyl diphosphate in the cytosol. Decaprenyl synthase (EC 2.5.1.91), encoded by WP_089879568.1.
- Isopentenyl diphosphate + All trans Decaprenyl diphosphate → Diphosphate + Undecaprenyl diphosphate in the cytosol. Undecaprenyl-diphosphate synthase, encoded by WP_089879568.1.
- 2-C-methyl-D-erythritol 2,4-cyclodiphosphate + H+ → 1-hydroxy-2-methyl-2-(E)-butenyl 4-diphosphate + H2O in the cytosol. 2C-methyl-D-erythritol 2,4 cyclodiphosphate dehydratase, encoded by WP_089879459.1.

Genes: WP_089879568.1, WP_089879459.1